Glycine, serine, alanine, and threonine metabolism in Mariniradius saccharolyticus AK6
Subsystem of EMBL GEMs Mariniradius saccharolyticus AK6, a genome-scale metabolic model of Mariniradius saccharolyticus AK6. It holds 3 reactions and 2 genes.
The model file names no subsystems; reactions are grouped by the subsystem or pathway that their identifiers have in BiGG, VMH, KEGG or MetaCyc, so a group may be only a fragment of its pathway.

reaction | equation | compartment | EC | gene rule | PMID
Glycine C acetyltransferase  irreversible | L-2-Amino-3-oxobutanoate + CoA -> Acetyl-CoA + Glycine | cytosol | 2.3.1.37 | WP_008627116.1 | -
L-allo-Threonine Aldolase | L-Allo-threonine -> Acetaldehyde + Glycine | cytosol | 4.1.2.5 | WP_008627872.1 | -
Threonine aldolase | L-Threonine -> Acetaldehyde + Glycine | cytosol | 4.1.2.5 | WP_008627872.1 | -